# Protein biosynthesis > ribosome biogenesis > large ribosomal subunit (LSU) > LSU processome > pre-60S ribosomal subunit nuclear assembly > assembly factor (SSF1)

Organism: Aquilegia oxysepala
Source: MapMan bin assignment (PLAZA 5.0)

Genes assigned to this bin (2):
- Aqoxy311s002
- Aqoxy2G02947

Identifier: 17.1.2.2.1.1
Parent bin: Protein biosynthesis > ribosome biogenesis > large ribosomal subunit (LSU) > LSU processome > pre-60S ribosomal subunit nuclear assembly
